One subsystem of EMBL GEMs Nocardia nova SH22a, a genome-scale metabolic model of Nocardia nova SH22a: 4 reactions.
The model file names no subsystems; reactions are grouped by the subsystem or pathway that their identifiers have in BiGG, VMH, KEGG or MetaCyc, so a group may be only a fragment of its pathway.

1. Galactosyltransferase LPS O antigen biosynthesis
   Undecaprenyl phosphate + UDPgalactose => UMP + Undecaprenyl-diphosphate-galactose  (cytosol)

2. Rhamnosyl transferase LPS O antigen biosynthesis
   DTDP-L-rhamnose + Undecaprenyl-diphosphate-galactose => DTDP + H+ + Undecaprenyl-diphosphate-galactose-rhamnose  (cytosol)

3. Mannosyl transferase LPS O antigen biosynthesis
   GDP-D-mannose + Undecaprenyl-diphosphate-galactose-rhamnose => GDP + H+ + Undecaprenyl-diphosphate-galactose-rhamnose-mannose  (cytosol)

4. Abequosyl transferase LPS O antigen biosynthesis
   Undecaprenyl-diphosphate-galactose-rhamnose-mannose + CDP-abequose => CDP + H+ + Undecaprenyl diphosphate galactose-rhamnose-mannose-abequose  (cytosol)

Subsystem: Lipopolysaccharide Biosynthesis / Recycling